One subsystem of EMBL GEMs Sulfitobacter geojensis MM 124, a genome-scale metabolic model of Sulfitobacter geojensis MM 124: 112 reactions and 70 genes.
The model file names no subsystems; reactions are grouped by the subsystem or pathway that their identifiers have in BiGG, VMH, KEGG or MetaCyc, so a group may be only a fragment of its pathway.

1. 1,2 diacylglycerol transport via flipping (periplasm to cytoplasm, n-C14:0)
   1,2-Diacyl-sn-glycerol (ditetradecanoyl, n-C14:0) [periplasm] -> 1,2-Diacyl-sn-glycerol (ditetradecanoyl, n-C14:0) [cytosol]

2. 2-Acyl-sn-glycero-3-phosphoethanolamine (n-C12:0) transporter via facilitated diffusion (periplasm)
   2-Acyl-sn-glycero-3-phosphoethanolamine (n-C12:0) [periplasm] -> 2-Acyl-sn-glycero-3-phosphoethanolamine (n-C12:0) [cytosol]

3. 2-Acyl-sn-glycero-3-phosphoethanolamine (n-C14:0) transporter via facilitated diffusion (periplasm)
   2-Acyl-sn-glycero-3-phosphoethanolamine (n-C14:0) [periplasm] -> 2-Acyl-sn-glycero-3-phosphoethanolamine (n-C14:0) [cytosol]

4. 2-Acyl-sn-glycero-3-phosphoethanolamine (n-C14:1) transporter via facilitated diffusion (periplasm)
   2-Acyl-sn-glycero-3-phosphoethanolamine (n-C14:1) [periplasm] -> 2-Acyl-sn-glycero-3-phosphoethanolamine (n-C14:1) [cytosol]

5. 2-Acyl-sn-glycero-3-phosphoethanolamine (n-C16:0) transporter via facilitated diffusion (periplasm)
   2-Acyl-sn-glycero-3-phosphoethanolamine (n-C16:0) [periplasm] -> 2-Acyl-sn-glycero-3-phosphoethanolamine (n-C16:0) [cytosol]

6. 2-Acyl-sn-glycero-3-phosphoethanolamine (n-C16:1) transporter via facilitated diffusion (periplasm)
   2-Acyl-sn-glycero-3-phosphoethanolamine (n-C16:1) [periplasm] -> 2-Acyl-sn-glycero-3-phosphoethanolamine (n-C16:1) [cytosol]

7. 2-Acyl-sn-glycero-3-phosphoethanolamine (n-C18:1) transporter via facilitated diffusion (periplasm)
   2-Acyl-sn-glycero-3-phosphoethanolamine (n-C18:1) [periplasm] -> 2-Acyl-sn-glycero-3-phosphoethanolamine (n-C18:1) [cytosol]

8. 2DHGLCNkt tpp
   H+ [periplasm] + 2-Dehydro-D-gluconate [periplasm] -> H+ [cytosol] + 2-Dehydro-D-gluconate [cytosol]

9. 4-hydroxybenzoaldehyde transport in via proton symport  (periplasm)
   H+ [periplasm] + 4-Hydroxybenzaldehyde [periplasm] -> H+ [cytosol] + 4-Hydroxybenzaldehyde [cytosol]

10. 4 hydroxyphenylacetate transport in via proton symport periplasm
   H+ [periplasm] + 4-Hydroxyphenylacetate [periplasm] -> H+ [cytosol] + 4-Hydroxyphenylacetate [cytosol]
   Genes: Z947_RS0107955 [WP_025043778_1]

11. Acetate reversible transport via proton symport (periplasm)
   Acetate [periplasm] + H+ [periplasm] <-> Acetate [cytosol] + H+ [cytosol]

12. Adenosine transport in via proton symport (periplasm)
   Adenosine [periplasm] + H+ [periplasm] <-> Adenosine [cytosol] + H+ [cytosol]

13. D-alanyl-D-alanine (DalaDala) transport via ABC system (periplasm)
   ATP [cytosol] + H2O [cytosol] + D-Alanyl-D-alanine [periplasm] -> ADP [cytosol] + D-Alanyl-D-alanine [cytosol] + H+ [cytosol] + Phosphate [cytosol]
   Genes: Z947_RS0107565 [WP_025043703_1] and Z947_RS0107575 [WP_025043705_1] and Z947_RS0107580 [WP_025043706_1] and Z947_RS0107585 [WP_025043707_1] and Z947_RS0107590 [WP_025043708_1]

14. Arsenite transporter via sodium antiport (periplasm)
   Arsenite [cytosol] + Sodium [periplasm] -> Sodium [cytosol] + Arsenite [periplasm]
   Genes: arsB [WP_025043391_1]

15. L-aspartate transport via ABC system (periplasm), EC 3.6.3.21
   ATP [cytosol] + H2O [cytosol] + L-Aspartate [periplasm] -> ADP [cytosol] + L-Aspartate [cytosol] + H+ [cytosol] + Phosphate [cytosol]
   Genes: Z947_RS0119220 [WP_025045905_1] and Z947_RS0119225 [WP_025045906_1] and Z947_RS0119230 [WP_025045907_1] and Z947_RS0119235 [WP_025045908_1]

16. Butanol transport via proton symport (periplasm)
   H+ [periplasm] + Butanol [periplasm] <-> H+ [cytosol] + Butanol [cytosol]

17. Butyrate transport via proton symport, reversible (periplasm)
   Butyrate (n-C4:0) [periplasm] + H+ [periplasm] <-> Butyrate (n-C4:0) [cytosol] + H+ [cytosol]

18. Benzoate transport in via proton symport (periplasm)
   H+ [periplasm] + Benzoate [periplasm] -> H+ [cytosol] + Benzoate [cytosol]
   Genes: Z947_RS0104695 [WP_025043161_1]

19. L-Cysteinylglycine (Cys-Gly) transport via ABC system (periplasm)
   ATP [cytosol] + H2O [cytosol] + Cys-Gly [periplasm] -> ADP [cytosol] + Cys-Gly [cytosol] + H+ [cytosol] + Phosphate [cytosol]
   Genes: Z947_RS0107565 [WP_025043703_1] and Z947_RS0107575 [WP_025043705_1] and Z947_RS0107580 [WP_025043706_1] and Z947_RS0107585 [WP_025043707_1] and Z947_RS0107590 [WP_025043708_1]

20. Choline transport via proton symport (periplasm)
   Choline [periplasm] + H+ [periplasm] -> Choline [cytosol] + H+ [cytosol]
   Genes: Z947_RS0101235 [WP_025042491_1]

21. CO2 transporter via diffusion (periplasm)
   CO2 [periplasm] <-> CO2 [cytosol]
   Genes: none (spontaneous)

22. Cytidine transport in via proton symport (periplasm)
   Cytidine [periplasm] + H+ [periplasm] <-> Cytidine [cytosol] + H+ [cytosol]

23. D-alanine transport in via proton symport (periplasm)
   D-Alanine [periplasm] + H+ [periplasm] -> D-Alanine [cytosol] + H+ [cytosol]

24. D-arabinose transport via proton antiport (periplasm)
   H+ [periplasm] + D Arabinose [cytosol] -> H+ [cytosol] + D Arabinose [periplasm]
   Genes: Z947_RS21255 [WP_037939020_1]

25. 1-deoxy-d-xyluose transport
   H+ [periplasm] + 1-deoxy-D-xylulose [periplasm] -> 1-deoxy-D-xylulose [cytosol] + H+ [cytosol]

26. Ethanol reversible transport via diffusion (periplasm)
   Ethanol [periplasm] <-> Ethanol [cytosol]
   Genes: none (spontaneous)

27. Enterochelin transport2 via ABC system periplasm
   ATP [cytosol] + Enterochelin [cytosol] + H2O [cytosol] -> ADP [cytosol] + H+ [cytosol] + Phosphate [cytosol] + Enterochelin [periplasm]
   Genes: Z947_RS0120270 [WP_025046109_1]

28. Ferulate transport via diffusion   periplasm
   Ferulate [periplasm] <-> Ferulate [cytosol]

29. Formamide transport
   Formamide [cytosol] <-> Formamide [periplasm]

30. Sn-glycerol-3-phosphocholine transport via ABC system (periplasm)
   ATP [cytosol] + H2O [cytosol] + Sn-Glycero-3-phosphocholine [periplasm] -> ADP [cytosol] + Sn-Glycero-3-phosphocholine [cytosol] + H+ [cytosol] + Phosphate [cytosol]
   Genes: (Z947_RS0100160 [WP_025042302_1] and Z947_RS0100165 [WP_025042303_1] and Z947_RS0100170 [WP_025042304_1] and Z947_RS0100175 [WP_025042305_1]) or (Z947_RS0100160 [WP_025042302_1] and Z947_RS0100165 [WP_025042303_1] and Z947_RS0100170 [WP_025042304_1] and Z947_RS0111270 [WP_025044411_1])

31. Sn-glycerol-3-phosphoethanolamine transport via ABC system (periplasm)
   ATP [cytosol] + H2O [cytosol] + Sn-Glycero-3-phosphoethanolamine [periplasm] -> ADP [cytosol] + Sn-Glycero-3-phosphoethanolamine [cytosol] + H+ [cytosol] + Phosphate [cytosol]
   Genes: (Z947_RS0100160 [WP_025042302_1] and Z947_RS0100165 [WP_025042303_1] and Z947_RS0100170 [WP_025042304_1] and Z947_RS0100175 [WP_025042305_1]) or (Z947_RS0100160 [WP_025042302_1] and Z947_RS0100165 [WP_025042303_1] and Z947_RS0100170 [WP_025042304_1] and Z947_RS0111270 [WP_025044411_1])

32. Sn-glycerol-3-phosphoglycerol transport via ABC system (periplasm)
   ATP [cytosol] + H2O [cytosol] + Glycerophosphoglycerol [periplasm] -> ADP [cytosol] + Glycerophosphoglycerol [cytosol] + H+ [cytosol] + Phosphate [cytosol]
   Genes: (Z947_RS0100160 [WP_025042302_1] and Z947_RS0100165 [WP_025042303_1] and Z947_RS0100170 [WP_025042304_1] and Z947_RS0100175 [WP_025042305_1]) or (Z947_RS0100160 [WP_025042302_1] and Z947_RS0100165 [WP_025042303_1] and Z947_RS0100170 [WP_025042304_1] and Z947_RS0111270 [WP_025044411_1])

33. Sn-glycerol-3-phosphoethanolamine transport via ABC system (periplasm)
   ATP [cytosol] + H2O [cytosol] + Sn-Glycero-3-phospho-1-inositol [periplasm] -> ADP [cytosol] + Sn-Glycero-3-phospho-1-inositol [cytosol] + H+ [cytosol] + Phosphate [cytosol]
   Genes: (Z947_RS0100160 [WP_025042302_1] and Z947_RS0100165 [WP_025042303_1] and Z947_RS0100170 [WP_025042304_1] and Z947_RS0100175 [WP_025042305_1]) or (Z947_RS0100160 [WP_025042302_1] and Z947_RS0100165 [WP_025042303_1] and Z947_RS0100170 [WP_025042304_1] and Z947_RS0111270 [WP_025044411_1])

34. Sn-glycerol-3-phosphoserine transport via ABC system (periplasm)
   ATP [cytosol] + H2O [cytosol] + Glycerophosphoserine [periplasm] -> ADP [cytosol] + Glycerophosphoserine [cytosol] + H+ [cytosol] + Phosphate [cytosol]
   Genes: (Z947_RS0100160 [WP_025042302_1] and Z947_RS0100165 [WP_025042303_1] and Z947_RS0100170 [WP_025042304_1] and Z947_RS0100175 [WP_025042305_1]) or (Z947_RS0100160 [WP_025042302_1] and Z947_RS0100165 [WP_025042303_1] and Z947_RS0100170 [WP_025042304_1] and Z947_RS0111270 [WP_025044411_1])

35. D-galacturonate transport via proton symport, reversible (periplasm)
   D-Galacturonate [periplasm] + H+ [periplasm] <-> D-Galacturonate [cytosol] + H+ [cytosol]

36. L-glutamate transport via ABC system (periplasm), EC 3.6.3.21
   ATP [cytosol] + H2O [cytosol] + L-Glutamate [periplasm] -> ADP [cytosol] + L-Glutamate [cytosol] + H+ [cytosol] + Phosphate [cytosol]
   Genes: Z947_RS0119220 [WP_025045905_1] and Z947_RS0119225 [WP_025045906_1] and Z947_RS0119230 [WP_025045907_1] and Z947_RS0119235 [WP_025045908_1]

37. Glycine betaine transport via ABC system (periplasm)
   ATP [cytosol] + H2O [cytosol] + Glycine betaine [periplasm] -> ADP [cytosol] + Glycine betaine [cytosol] + H+ [cytosol] + Phosphate [cytosol]
   Genes: choX [WP_025044354_1] and choW [WP_025044355_1] and choV [WP_025044356_1]

38. Sn-Glycerol 2-phosphate transport via ABC system (periplasm)
   ATP [cytosol] + H2O [cytosol] + Glycerol 2-phosphate [periplasm] -> ADP [cytosol] + Glycerol 2-phosphate [cytosol] + H+ [cytosol] + Phosphate [cytosol]
   Genes: (Z947_RS0100160 [WP_025042302_1] and Z947_RS0100165 [WP_025042303_1] and Z947_RS0100170 [WP_025042304_1] and Z947_RS0100175 [WP_025042305_1]) or (Z947_RS0100160 [WP_025042302_1] and Z947_RS0100165 [WP_025042303_1] and Z947_RS0100170 [WP_025042304_1] and Z947_RS0111270 [WP_025044411_1])

39. Sn-Glycerol 3-phosphate transport via ABC system (periplasm), EC 3.6.3.20
   ATP [cytosol] + H2O [cytosol] + Glycerol 3-phosphate [periplasm] -> ADP [cytosol] + Glycerol 3-phosphate [cytosol] + H+ [cytosol] + Phosphate [cytosol]
   Genes: (Z947_RS0100160 [WP_025042302_1] and Z947_RS0100165 [WP_025042303_1] and Z947_RS0100170 [WP_025042304_1] and Z947_RS0100175 [WP_025042305_1]) or (Z947_RS0100160 [WP_025042302_1] and Z947_RS0100165 [WP_025042303_1] and Z947_RS0100170 [WP_025042304_1] and Z947_RS0111270 [WP_025044411_1])

40. Glycerol transport via channel (periplasm)
   Glycerol [cytosol] <-> Glycerol [periplasm]
   Genes: none (spontaneous)

41. Guanosine transport in via proton symport (periplasm)
   Guanosine [periplasm] + H+ [periplasm] -> Guanosine [cytosol] + H+ [cytosol]

42. Reduced glutathione via ABC system (periplasm)
   ATP [cytosol] + H2O [cytosol] + Reduced glutathione [periplasm] -> ADP [cytosol] + Reduced glutathione [cytosol] + H+ [cytosol] + Phosphate [cytosol]
   Genes: (Z947_RS0103110 [WP_025042852_1] and Z947_RS0103135 [WP_025042857_1] and Z947_RS0109695 [WP_025044110_1] and Z947_RS0115055 [WP_025045117_1]) or (Z947_RS0103135 [WP_025042857_1] and Z947_RS0109695 [WP_025044110_1] and Z947_RS0113200 [WP_025044767_1] and Z947_RS0115055 [WP_025045117_1])

43. Guanine transport via diffusion (periplasm)
   Guanine [periplasm] <-> Guanine [cytosol]

44. H2O transport via diffusion (periplasm)
   H2O [periplasm] <-> H2O [cytosol]
   Genes: WP_025045231.1 (can also be spontaneous)

45. H2s transport (periplasm)
   Hydrogen sulfide [cytosol] -> Hydrogen sulfide [periplasm]
   Genes: none (spontaneous)

46. Hydrogen transport diffusion (periplasm)
   H2 [periplasm] <-> H2 [cytosol]
   Genes: none (spontaneous)

47. Hexanoate transport via proton symport, reversible (periplasm)
   H+ [periplasm] + Hexanoate (n-C6:0) [periplasm] <-> H+ [cytosol] + Hexanoate (n-C6:0) [cytosol]

48. L-histidine transport via ABC system (periplasm), EC 3.6.3.21
   ATP [cytosol] + H2O [cytosol] + L-Histidine [periplasm] -> ADP [cytosol] + H+ [cytosol] + L-Histidine [cytosol] + Phosphate [cytosol]
   Genes: Z947_RS0119220 [WP_025045905_1] and Z947_RS0119225 [WP_025045906_1] and Z947_RS0119230 [WP_025045907_1] and Z947_RS0119235 [WP_025045908_1]

49. Hypoxanthine transport (periplasm)
   Hypoxanthine [periplasm] <-> Hypoxanthine [cytosol]

50. L-isoleucine transport via ABC system (periplasm)
   ATP [cytosol] + H2O [cytosol] + L-Isoleucine [periplasm] -> ADP [cytosol] + H+ [cytosol] + L-Isoleucine [cytosol] + Phosphate [cytosol]
   Genes: (Z947_RS0119220 [WP_025045905_1] and Z947_RS0119225 [WP_025045906_1] and Z947_RS0119230 [WP_025045907_1] and Z947_RS0119235 [WP_025045908_1]) or (Z947_RS0100075 [WP_025042285_1] and Z947_RS0105345 [WP_025043289_1] and Z947_RS0105350 [WP_025043290_1] and Z947_RS0105355 [WP_025043291_1] and Z947_RS0113390 [WP_025044804_1])

51. Isethionate transport via ABC system (periplasm)
   ATP [cytosol] + H2O [cytosol] + Isethionic acid [periplasm] -> ADP [cytosol] + H+ [cytosol] + Isethionic acid [cytosol] + Phosphate [cytosol]
   Genes: Z947_RS0120020 [WP_025046060_1] and Z947_RS0120025 [WP_025046061_1] and Z947_RS0120030 [WP_081781187_1]

52. KDO(2)-lipid IV A transport via ABC system (periplasm)
   ATP [cytosol] + H2O [cytosol] + KDO(2)-lipid IV(A) [cytosol] -> ADP [cytosol] + H+ [cytosol] + Phosphate [cytosol] + KDO(2)-lipid IV(A) [periplasm]
   Genes: Z947_RS0101965 [WP_025042631_1] or Z947_RS0116620 [WP_025045416_1]

53. L-leucine transport via ABC system (periplasm)
   ATP [cytosol] + H2O [cytosol] + L-Leucine [periplasm] -> ADP [cytosol] + H+ [cytosol] + L-Leucine [cytosol] + Phosphate [cytosol]
   Genes: (Z947_RS0100060 [WP_025042282_1] and Z947_RS0105350 [WP_025043290_1] and Z947_RS0111395 [WP_025044434_1] and Z947_RS0113405 [WP_025044807_1]) or (Z947_RS0119220 [WP_025045905_1] and Z947_RS0119225 [WP_025045906_1] and Z947_RS0119230 [WP_025045907_1] and Z947_RS0119235 [WP_025045908_1]) or (Z947_RS0100075 [WP_025042285_1] and Z947_RS0105345 [WP_025043289_1] and Z947_RS0105350 [WP_025043290_1] and Z947_RS0105355 [WP_025043291_1] and Z947_RS0113390 [WP_025044804_1])

54. L-lysine transport out via proton antiport (cytoplasm to periplasm)
   L-Lysine [cytosol] + H+ [periplasm] -> H+ [cytosol] + L-Lysine [periplasm]
   Genes: Z947_RS0106475 [WP_025043497_1] or Z947_RS0116360 [WP_025045367_1]

55. L-Lyxose transport via proton symport (periplasm)
   H+ [periplasm] + L-Lyxose [periplasm] -> H+ [cytosol] + L-Lyxose [cytosol]

56. Methanol reversible transport via diffusion (periplasm)
   Methanol [periplasm] <-> Methanol [cytosol]
   Genes: none (spontaneous)

57. L-methionine transport via ABC system (periplasm)
   ATP [cytosol] + H2O [cytosol] + L-Methionine [periplasm] -> ADP [cytosol] + H+ [cytosol] + L-Methionine [cytosol] + Phosphate [cytosol]
   Genes: (WP_081781201.1 and Z947_RS20895 [WP_081781202_1]) or (Z947_RS0107940 [WP_025043775_1] and WP_081781201.1 and Z947_RS20895 [WP_081781202_1]) or (Z947_RS0119220 [WP_025045905_1] and Z947_RS0119225 [WP_025045906_1] and Z947_RS0119230 [WP_025045907_1] and Z947_RS0119235 [WP_025045908_1])

58. Nickel transport out via antiport (periplasm)
   Nickel [cytosol] + H+ [periplasm] + Potassium [periplasm] -> H+ [cytosol] + Potassium [cytosol] + Nickel [periplasm]

59. Nitrate transport via ABC system (periplasm), EC 3.6.3.26
   ATP [cytosol] + H2O [cytosol] + Nitrate [periplasm] -> ADP [cytosol] + H+ [cytosol] + Nitrate [cytosol] + Phosphate [cytosol]
   Genes: Z947_RS0113470 [WP_025044820_1] and Z947_RS0113485 [WP_025044823_1]

60. Oxalate:Formate antiporter (periplasm)
   Formate [cytosol] + Oxalate [periplasm] <-> Oxalate [cytosol] + Formate [periplasm]
   Genes: Z947_RS0104380 [WP_025043099_1]

61. Phosphatidate transport via ABC system (n-C12:0, periplasm)
   ATP [cytosol] + H2O [cytosol] + 1,2-didodecanoyl-sn-glycerol 3-phosphate [cytosol] -> ADP [cytosol] + H+ [cytosol] + Phosphate [cytosol] + 1,2-didodecanoyl-sn-glycerol 3-phosphate [periplasm]
   Genes: Z947_RS0101965 [WP_025042631_1] or Z947_RS0116620 [WP_025045416_1]

62. Phosphatidate transport via ABC system (n-C14:0, periplasm)
   ATP [cytosol] + H2O [cytosol] + 1,2-ditetradecanoyl-sn-glycerol 3-phosphate [cytosol] -> ADP [cytosol] + H+ [cytosol] + Phosphate [cytosol] + 1,2-ditetradecanoyl-sn-glycerol 3-phosphate [periplasm]
   Genes: Z947_RS0101965 [WP_025042631_1] or Z947_RS0116620 [WP_025045416_1]

63. Phosphatidate transport via ABC system (n-C14:1, periplasm)
   ATP [cytosol] + H2O [cytosol] + 1,2-ditetradec-7-enoyl-sn-glycerol 3-phosphate [cytosol] -> ADP [cytosol] + H+ [cytosol] + Phosphate [cytosol] + 1,2-ditetradec-7-enoyl-sn-glycerol 3-phosphate [periplasm]
   Genes: Z947_RS0101965 [WP_025042631_1] or Z947_RS0116620 [WP_025045416_1]

64. Phosphatidate transport via ABC system (n-C16:0, periplasm)
   ATP [cytosol] + H2O [cytosol] + 1,2-dihexadecanoyl-sn-glycerol 3-phosphate [cytosol] -> ADP [cytosol] + H+ [cytosol] + Phosphate [cytosol] + 1,2-dihexadecanoyl-sn-glycerol 3-phosphate [periplasm]
   Genes: Z947_RS0101965 [WP_025042631_1] or Z947_RS0116620 [WP_025045416_1]

65. Phosphatidate transport via ABC system (n-C16:1, periplasm)
   ATP [cytosol] + H2O [cytosol] + 1,2-dihexadec-9-enoyl-sn-glycerol 3-phosphate [cytosol] -> ADP [cytosol] + H+ [cytosol] + Phosphate [cytosol] + 1,2-dihexadec-9-enoyl-sn-glycerol 3-phosphate [periplasm]
   Genes: Z947_RS0101965 [WP_025042631_1] or Z947_RS0116620 [WP_025045416_1]

66. Phosphatidate transport via ABC system (n-C18:0, periplasm)
   ATP [cytosol] + H2O [cytosol] + 1,2-dioctadecanoyl-sn-glycerol 3-phosphate [cytosol] -> ADP [cytosol] + H+ [cytosol] + Phosphate [cytosol] + 1,2-dioctadecanoyl-sn-glycerol 3-phosphate [periplasm]
   Genes: Z947_RS0101965 [WP_025042631_1] or Z947_RS0116620 [WP_025045416_1]

67. Phosphatidate transport via ABC system (n-C18:1, periplasm)
   ATP [cytosol] + H2O [cytosol] + 1,2-dioctadec-11-enoyl-sn-glycerol 3-phosphate [cytosol] -> ADP [cytosol] + H+ [cytosol] + Phosphate [cytosol] + 1,2-dioctadec-11-enoyl-sn-glycerol 3-phosphate [periplasm]
   Genes: Z947_RS0101965 [WP_025042631_1] or Z947_RS0116620 [WP_025045416_1]

68. Phenylacetic acid transport via sodium symport MSF
   Sodium [periplasm] + Phenylacetic acid [periplasm] <-> Sodium [cytosol] + Phenylacetic acid [cytosol]

69. Phosphatidylethanolamine transport via ABC system (n-C12:0, periplasm)
   ATP [cytosol] + H2O [cytosol] + Phosphatidylethanolamine (didodecanoyl, n-C12:0) [cytosol] -> ADP [cytosol] + H+ [cytosol] + Phosphate [cytosol] + Phosphatidylethanolamine (didodecanoyl, n-C12:0) [periplasm]
   Genes: Z947_RS0101965 [WP_025042631_1] or Z947_RS0109925 [WP_025044155_1] or Z947_RS0116620 [WP_025045416_1]

70. Phosphatidylethanolamine transport via ABC system (n-C14:0, periplasm)
   ATP [cytosol] + H2O [cytosol] + Phosphatidylethanolamine (ditetradecanoyl, n-C14:0) [cytosol] -> ADP [cytosol] + H+ [cytosol] + Phosphate [cytosol] + Phosphatidylethanolamine (ditetradecanoyl, n-C14:0) [periplasm]
   Genes: Z947_RS0101965 [WP_025042631_1] or Z947_RS0116620 [WP_025045416_1]

71. Phosphatidylethanolamine transport via ABC system (n-C14:1, periplasm)
   ATP [cytosol] + H2O [cytosol] + Phosphatidylethanolamine (ditetradec-7-enoyl, n-C14:1) [cytosol] -> ADP [cytosol] + H+ [cytosol] + Phosphate [cytosol] + Phosphatidylethanolamine (ditetradec-7-enoyl, n-C14:1) [periplasm]
   Genes: Z947_RS0101965 [WP_025042631_1] or Z947_RS0116620 [WP_025045416_1]

72. Phosphatidylethanolamine transport via ABC system (n-C16:0, periplasm)
   ATP [cytosol] + H2O [cytosol] + Phosphatidylethanolamine (dihexadecanoyl, n-C16:0) [cytosol] -> ADP [cytosol] + H+ [cytosol] + Phosphate [cytosol] + Phosphatidylethanolamine (dihexadecanoyl, n-C16:0) [periplasm]
   Genes: Z947_RS0101965 [WP_025042631_1] or Z947_RS0109925 [WP_025044155_1] or Z947_RS0116620 [WP_025045416_1]

73. Phosphatidylethanolamine transport via ABC system (n-C16:1, periplasm)
   ATP [cytosol] + H2O [cytosol] + Phosphatidylethanolamine (dihexadec-9enoyl, n-C16:1) [cytosol] -> ADP [cytosol] + H+ [cytosol] + Phosphate [cytosol] + Phosphatidylethanolamine (dihexadec-9enoyl, n-C16:1) [periplasm]
   Genes: Z947_RS0101965 [WP_025042631_1] or Z947_RS0109925 [WP_025044155_1] or Z947_RS0116620 [WP_025045416_1]

74. Phosphatidylethanolamine transport via ABC system (n-C18:0, periplasm)
   ATP [cytosol] + H2O [cytosol] + Phosphatidylethanolamine (dioctadecanoyl, n-C18:0) [cytosol] -> ADP [cytosol] + H+ [cytosol] + Phosphate [cytosol] + Phosphatidylethanolamine (dioctadecanoyl, n-C18:0) [periplasm]
   Genes: Z947_RS0101965 [WP_025042631_1] or Z947_RS0109925 [WP_025044155_1] or Z947_RS0116620 [WP_025045416_1]

75. Phosphatidylethanolamine transport via ABC system (n-C18:1, periplasm)
   ATP [cytosol] + H2O [cytosol] + Phosphatidylethanolamine (dioctadec-11-enoyl, n-C18:1) [cytosol] -> ADP [cytosol] + H+ [cytosol] + Phosphate [cytosol] + Phosphatidylethanolamine (dioctadec-11-enoyl, n-C18:1) [periplasm]
   Genes: Z947_RS0101965 [WP_025042631_1] or Z947_RS0109925 [WP_025044155_1] or Z947_RS0116620 [WP_025045416_1]

76. Phosphatidylglycerol transport via ABC system (n-C12:0, periplasm)
   ATP [cytosol] + H2O [cytosol] + Phosphatidylglycerol (didodecanoyl, n-C12:0) [cytosol] -> ADP [cytosol] + H+ [cytosol] + Phosphate [cytosol] + Phosphatidylglycerol (didodecanoyl, n-C12:0) [periplasm]
   Genes: Z947_RS0101965 [WP_025042631_1] or Z947_RS0116620 [WP_025045416_1]

77. Phosphatidylglycerol transport via ABC system (n-C14:0, periplasm)
   ATP [cytosol] + H2O [cytosol] + Phosphatidylglycerol (ditetradecanoyl, n-C14:0) [cytosol] -> ADP [cytosol] + H+ [cytosol] + Phosphate [cytosol] + Phosphatidylglycerol (ditetradecanoyl, n-C14:0) [periplasm]
   Genes: Z947_RS0101965 [WP_025042631_1] or Z947_RS0116620 [WP_025045416_1]

78. Phosphatidylglycerol transport via ABC system (n-C14:1, periplasm)
   ATP [cytosol] + H2O [cytosol] + Phosphatidylglycerol (ditetradec-7-enoyl, n-C14:1) [cytosol] -> ADP [cytosol] + H+ [cytosol] + Phosphate [cytosol] + Phosphatidylglycerol (ditetradec-7-enoyl, n-C14:1) [periplasm]
   Genes: Z947_RS0101965 [WP_025042631_1] or Z947_RS0116620 [WP_025045416_1]

79. Phosphatidylglycerol transport via ABC system (n-C16:0, periplasm)
   ATP [cytosol] + H2O [cytosol] + Phosphatidylglycerol (dihexadecanoyl, n-C16:0) [cytosol] -> ADP [cytosol] + H+ [cytosol] + Phosphate [cytosol] + Phosphatidylglycerol (dihexadecanoyl, n-C16:0) [periplasm]
   Genes: Z947_RS0101965 [WP_025042631_1] or Z947_RS0116620 [WP_025045416_1]

80. Phosphatidylglycerol transport via ABC system (n-C16:1, periplasm)
   ATP [cytosol] + H2O [cytosol] + Phosphatidylglycerol (dihexadec-9-enoyl, n-C16:1) [cytosol] -> ADP [cytosol] + H+ [cytosol] + Phosphate [cytosol] + Phosphatidylglycerol (dihexadec-9-enoyl, n-C16:1) [periplasm]
   Genes: Z947_RS0101965 [WP_025042631_1] or Z947_RS0116620 [WP_025045416_1]

81. Phosphatidylglycerol transport via ABC system (n-C18:0, periplasm)
   ATP [cytosol] + H2O [cytosol] + Phosphatidylglycerol (dioctadecanoyl, n-C18:0) [cytosol] -> ADP [cytosol] + H+ [cytosol] + Phosphate [cytosol] + Phosphatidylglycerol (dioctadecanoyl, n-C18:0) [periplasm]
   Genes: Z947_RS0101965 [WP_025042631_1] or Z947_RS0116620 [WP_025045416_1]

82. Phosphatidylglycerol transport via ABC system (n-C18:1, periplasm)
   ATP [cytosol] + H2O [cytosol] + Phosphatidylglycerol (dioctadec-11-enoyl, n-C18:1) [cytosol] -> ADP [cytosol] + H+ [cytosol] + Phosphate [cytosol] + Phosphatidylglycerol (dioctadec-11-enoyl, n-C18:1) [periplasm]
   Genes: Z947_RS0101965 [WP_025042631_1] or Z947_RS0116620 [WP_025045416_1]

83. Phosphatidylglycerophosphate transport via ABC system (n-C12:0, periplasm)
   ATP [cytosol] + H2O [cytosol] + Phosphatidylglycerophosphate (didodecanoyl, n-C12:0) [cytosol] -> ADP [cytosol] + H+ [cytosol] + Phosphate [cytosol] + Phosphatidylglycerophosphate (didodecanoyl, n-C12:0) [periplasm]
   Genes: Z947_RS0101965 [WP_025042631_1] or Z947_RS0109925 [WP_025044155_1] or Z947_RS0116620 [WP_025045416_1]

84. Phosphatidylglycerophosphate transport via ABC system (n-C14:0, periplasm)
   ATP [cytosol] + H2O [cytosol] + Phosphatidylglycerophosphate (ditetradecanoyl, n-C14:0) [cytosol] -> ADP [cytosol] + H+ [cytosol] + Phosphate [cytosol] + Phosphatidylglycerophosphate (ditetradecanoyl, n-C14:0) [periplasm]
   Genes: Z947_RS0101965 [WP_025042631_1] or Z947_RS0116620 [WP_025045416_1]

85. Phosphatidylglycerophosphate transport via ABC system (n-C14:1, periplasm)
   ATP [cytosol] + H2O [cytosol] + Phosphatidylglycerophosphate (ditetradec-7-enoyl, n-C14:1) [cytosol] -> ADP [cytosol] + H+ [cytosol] + Phosphate [cytosol] + Phosphatidylglycerophosphate (ditetradec-7-enoyl, n-C14:1) [periplasm]
   Genes: Z947_RS0101965 [WP_025042631_1] or Z947_RS0116620 [WP_025045416_1]

86. Phosphatidylglycerophosphate transport via ABC system (n-C16:0, periplasm)
   ATP [cytosol] + H2O [cytosol] + Phosphatidylglycerophosphate (dihexadecanoyl, n-C16:0) [cytosol] -> ADP [cytosol] + H+ [cytosol] + Phosphate [cytosol] + Phosphatidylglycerophosphate (dihexadecanoyl, n-C16:0) [periplasm]
   Genes: Z947_RS0101965 [WP_025042631_1] or Z947_RS0109925 [WP_025044155_1] or Z947_RS0116620 [WP_025045416_1]

87. Phosphatidylglycerophosphate transport via ABC system (n-C16:1, periplasm)
   ATP [cytosol] + H2O [cytosol] + Phosphatidylglycerophosphate (dihexadec-9-enoyl, n-C16:1) [cytosol] -> ADP [cytosol] + H+ [cytosol] + Phosphate [cytosol] + Phosphatidylglycerophosphate (dihexadec-9-enoyl, n-C16:1) [periplasm]
   Genes: Z947_RS0101965 [WP_025042631_1] or Z947_RS0109925 [WP_025044155_1] or Z947_RS0116620 [WP_025045416_1]

88. Phosphatidylglycerophosphate transport via ABC system (n-C18:0, periplasm)
   ATP [cytosol] + H2O [cytosol] + Phosphatidylglycerophosphate (dioctadecanoyl, n-C18:0) [cytosol] -> ADP [cytosol] + H+ [cytosol] + Phosphate [cytosol] + Phosphatidylglycerophosphate (dioctadecanoyl, n-C18:0) [periplasm]
   Genes: Z947_RS0101965 [WP_025042631_1] or Z947_RS0109925 [WP_025044155_1] or Z947_RS0116620 [WP_025045416_1]

89. Phosphatidylglycerophosphate transport via ABC system (n-C18:1, periplasm)
   ATP [cytosol] + H2O [cytosol] + Phosphatidylglycerophosphate (dioctadec-11-enoyl, n-C18:1) [cytosol] -> ADP [cytosol] + H+ [cytosol] + Phosphate [cytosol] + Phosphatidylglycerophosphate (dioctadec-11-enoyl, n-C18:1) [periplasm]
   Genes: Z947_RS0101965 [WP_025042631_1] or Z947_RS0109925 [WP_025044155_1] or Z947_RS0116620 [WP_025045416_1]

90. H+/Propionate symporter (periplasm)
   H+ [periplasm] + Propionate (n-C3:0) [periplasm] -> H+ [cytosol] + Propionate (n-C3:0) [cytosol]

91. L-proline transport via ABC system (periplasm)
   ATP [cytosol] + H2O [cytosol] + L-Proline [periplasm] -> ADP [cytosol] + H+ [cytosol] + Phosphate [cytosol] + L-Proline [cytosol]
   Genes: (choX [WP_025044354_1] and choW [WP_025044355_1] and choV [WP_025044356_1]) or (Z947_RS0119220 [WP_025045905_1] and Z947_RS0119225 [WP_025045906_1] and Z947_RS0119230 [WP_025045907_1] and Z947_RS0119235 [WP_025045908_1])

92. L-proline reversible transport via proton symport (periplasm)
   H+ [periplasm] + L-Proline [periplasm] <-> H+ [cytosol] + L-Proline [cytosol]

93. L-Prolinylglycine (Pro-Gly) transport via ABC system (periplasm)
   ATP [cytosol] + H2O [cytosol] + L-Prolinylglycine [periplasm] -> ADP [cytosol] + H+ [cytosol] + Phosphate [cytosol] + L-Prolinylglycine [cytosol]
   Genes: Z947_RS0107565 [WP_025043703_1] and Z947_RS0107575 [WP_025043705_1] and Z947_RS0107580 [WP_025043706_1] and Z947_RS0107585 [WP_025043707_1] and Z947_RS0107590 [WP_025043708_1]

94. Putrescine transport via ABC system (periplasm), EC 3.6.3.31
   ATP [cytosol] + H2O [cytosol] + Putrescine [periplasm] -> ADP [cytosol] + H+ [cytosol] + Phosphate [cytosol] + Putrescine [cytosol]
   Genes: Z947_RS0119020 [WP_025045870_1] or (Z947_RS0104305 [WP_025043086_1] and Z947_RS0104320 [WP_025043089_1] and Z947_RS0104325 [WP_025043090_1] and Z947_RS0104330 [WP_025043091_1]) or (Z947_RS0104315 [WP_025043088_1] and Z947_RS0104320 [WP_025043089_1] and Z947_RS0104325 [WP_025043090_1] and Z947_RS0104330 [WP_025043091_1]) or (Z947_RS0119005 [WP_025045867_1] and Z947_RS0119010 [WP_025045868_1] and Z947_RS0119015 [WP_025045869_1] and Z947_RS0119020 [WP_025045870_1])

95. Pyruvate reversible transport via proton symport (periplasm)
   H+ [periplasm] + Pyruvate [periplasm] <-> H+ [cytosol] + Pyruvate [cytosol]

96. Salmochelin S4 transport via ABC system periplasm
   ATP [cytosol] + H2O [cytosol] + Salmochelin-S4 [cytosol] -> ADP [cytosol] + H+ [cytosol] + Phosphate [cytosol] + Salmochelin-S4 [periplasm]
   Genes: Z947_RS0120270 [WP_025046109_1]

97. Taurine transport via ABC system (periplasm), EC 3.6.3.36
   ATP [cytosol] + H2O [cytosol] + Taurine [periplasm] -> ADP [cytosol] + H+ [cytosol] + Phosphate [cytosol] + Taurine [cytosol]
   Genes: Z947_RS0120020 [WP_025046060_1] and Z947_RS0120025 [WP_025046061_1] and Z947_RS0120030 [WP_081781187_1]

98. Toluene transport via diffusion
   Toluene [periplasm] <-> Toluene [cytosol]

99. Urea transport via facilitate diffusion (periplasm)
   Urea [periplasm] <-> Urea [cytosol]

100. Uridine transport in via proton symport (periplasm)
   H+ [periplasm] + Uridine [periplasm] <-> H+ [cytosol] + Uridine [cytosol]

101. L-valine transport via ABC system (periplasm)
   ATP [cytosol] + H2O [cytosol] + L-Valine [periplasm] -> ADP [cytosol] + H+ [cytosol] + Phosphate [cytosol] + L-Valine [cytosol]
   Genes: (Z947_RS0119220 [WP_025045905_1] and Z947_RS0119225 [WP_025045906_1] and Z947_RS0119230 [WP_025045907_1] and Z947_RS0119235 [WP_025045908_1]) or (Z947_RS0100075 [WP_025042285_1] and Z947_RS0105345 [WP_025043289_1] and Z947_RS0105350 [WP_025043290_1] and Z947_RS0105355 [WP_025043291_1] and Z947_RS0113390 [WP_025044804_1])

102. D-xylose transport via ABC system (periplasm)
   ATP [cytosol] + H2O [cytosol] + D-Xylose [periplasm] -> ADP [cytosol] + H+ [cytosol] + Phosphate [cytosol] + D-Xylose [cytosol]
   Genes: xylF [WP_025042590_1] and Z947_RS0101760 [WP_025042591_1] and Z947_RS0117490 [WP_025045576_1]

103. L-arginine transport via ABC system (periplasm), EC 3.6.3.21
   ATP [cytosol] + H2O [cytosol] + L-Arginine [periplasm] -> ADP [cytosol] + L-Arginine [cytosol] + H+ [cytosol] + Phosphate [cytosol]
   Genes: Z947_RS0119220 [WP_025045905_1] and Z947_RS0119225 [WP_025045906_1] and Z947_RS0119230 [WP_025045907_1] and Z947_RS0119235 [WP_025045908_1]

104. L-arginine transport out via proton antiport (cytoplasm to periplasm)
   L-Arginine [cytosol] + H+ [periplasm] -> H+ [cytosol] + L-Arginine [periplasm]
   Genes: Z947_RS0116360 [WP_025045367_1]

105. Arsenate reversible transport via symport (periplasm)
   H+ [periplasm] + Arsenate [periplasm] <-> Arsenate [cytosol] + H+ [cytosol]

106. Arsenate transporter via sodium antiport (periplasm)
   Arsenate [cytosol] + Sodium [periplasm] -> Sodium [cytosol] + Arsenate [periplasm]
   Genes: arsB [WP_025043391_1]

107. L-cysteine uptake via ABC system (periplasm), EC 3.6.3.21
   ATP [cytosol] + H2O [cytosol] + L-Cysteine [periplasm] -> ADP [cytosol] + L-Cysteine [cytosol] + H+ [cytosol] + Phosphate [cytosol]
   Genes: Z947_RS0100185 [WP_025042307_1] and Z947_RS0100190 [WP_025042308_1] and Z947_RS0100195 [WP_025042309_1]

108. L-cysteine export via facilitated transport
   L-Cysteine [cytosol] -> L-Cysteine [periplasm]
   Genes: Z947_RS0119900 [WP_025046038_1]

109. Spermidine transport via ABC system (periplasm), EC 3.6.3.31
   ATP [cytosol] + H2O [cytosol] + Spermidine [periplasm] -> ADP [cytosol] + H+ [cytosol] + Phosphate [cytosol] + Spermidine [cytosol]
   Genes: Z947_RS0119005 [WP_025045867_1] and Z947_RS0119010 [WP_025045868_1] and Z947_RS0119015 [WP_025045869_1] and Z947_RS0119020 [WP_025045870_1]

110. Spermidine transport out via proton antiport (periplasm)
   Spermidine [cytosol] + H+ [periplasm] -> H+ [cytosol] + Spermidine [periplasm]
   Genes: Z947_RS0119925 [WP_025046042_1] or (Z947_RS0113615 [WP_025044844_1] and Z947_RS0119925 [WP_025046042_1])

111. L-threonine transport via ABC system (periplasm)
   ATP [cytosol] + H2O [cytosol] + L-Threonine [periplasm] -> ADP [cytosol] + H+ [cytosol] + Phosphate [cytosol] + L-Threonine [cytosol]
   Genes: Z947_RS0100075 [WP_025042285_1] and Z947_RS0105345 [WP_025043289_1] and Z947_RS0105350 [WP_025043290_1] and Z947_RS0105355 [WP_025043291_1] and Z947_RS0113390 [WP_025044804_1]

112. L-threonine efflux transport via proton antiport (periplasm)
   L-Threonine [cytosol] + H+ [periplasm] -> H+ [cytosol] + L-Threonine [periplasm]
   Genes: WP_025044993.1

Subsystem: Transport, Inner Membrane